Organism: Sorghum bicolor
Source: MapMan bin assignment (PLAZA 5.0)

Genes assigned to this bin (1):
- LOC8085290 (CCAAT/enhancer-binding protein zeta)

MapMan bin: Protein biosynthesis > ribosome biogenesis > large ribosomal subunit (LSU) > LSU processome > pre-60S ribosomal subunit nuclear export > NOC export complexes > component NOC1/SWA2
Identifier: 17.1.2.2.2.1.1
Parent bin: Protein biosynthesis > ribosome biogenesis > large ribosomal subunit (LSU) > LSU processome > pre-60S ribosomal subunit nuclear export > NOC export complexes
